Amino acids and related molecules in Idiomarina loihiensis L2TR
Subsystem of EMBL GEMs Idiomarina loihiensis L2TR, a genome-scale metabolic model of Idiomarina loihiensis L2TR. It holds 7 reactions and 4 genes.
The model file names no subsystems; reactions are grouped by the subsystem or pathway that their identifiers have in BiGG, VMH, KEGG or MetaCyc, so a group may be only a fragment of its pathway.

1. Dihydroxy acid dehydratase  2 3 dihydroxy 3 methylpentanoate
   (R)-2,3-Dihydroxy-3-methylpentanoate → H2O + R 2 Oxo 3 methylpentanoate  (cytosol)

2. Isoleucine dehydrogenase, EC 1.4.1.20, 1.4.1.9
   H2O + L-Isoleucine + Nicotinamide adenine dinucleotide ⇌ H+ + Nicotinamide adenine dinucleotide - reduced + Ammonium + R 2 Oxo 3 methylpentanoate  (cytosol)
   Genes: IL_RS06750

3. Histidinol phosphate transaminase, EC 2.6.1.9
   L-Glutamate + 3-(Imidazol-4-yl)-2-oxopropyl phosphate → 2-Oxoglutarate + H+ + L-Histidinol phosphate  (cytosol)
   Genes: hisC

4. Ornithine carbamoyltransferase, EC 2.1.3.3
   Carbamoyl phosphate + L Ornithine ⇌ L-Citrulline + H+ + Phosphate  (cytosol)
   Genes: IL_RS03110

5. O succinylhomoserine lyase  methanethiol, EC 4.2.99.9
   O-Succinyl-L-homoserine + Methanethiol → H+ + L-Methionine + Succinate  (cytosol)

6. L methionine S oxide reductase  H2O2
   Hydrogen peroxide + L-Methionine → H2O + L Methionine S oxide  (cytosol)
   Genes: msrB

7. L methionine S oxide reductase  trdrd, EC 1.8.4.13, 1.8.4.14
   Reduced thioredoxin + L Methionine S oxide → H2O + L-Methionine + Oxidized thioredoxin  (cytosol)
   Genes: msrB

Genes: hisC, IL_RS06750, msrB, IL_RS03110